# Lysine degradation - Acidilobus saccharovorans
KEGG pathway asc00310
Organism: Acidilobus saccharovorans (Prokaryotes > Archaea > Thermoproteota > Acidilobus)
Genes are placed on KEGG's reference pathway by orthology. The organism may not use every step.
Only part of this genome's gene assignments is listed here.
Class: Metabolism > Amino acid metabolism

[Reactions]
Acetoacetyl-CoA => Acetyl-CoA. 2 Acetyl-CoA <=> CoA + Acetoacetyl-CoA (R00238, EC 2.3.1.9). Catalysed by acetyl-CoA C-acetyltransferase: ASAC_0026, ASAC_0321, ASAC_1036, ASAC_1261, ASAC_1262.
Enzyme N6-(dihydrolipoyl)lysine => Enzyme N6-(lipoyl)lysine. Enzyme N6-(dihydrolipoyl)lysine + NAD+ <=> Enzyme N6-(lipoyl)lysine + NADH + H+ (R07618, EC 1.8.1.4). Catalysed by dihydrolipoyl dehydrogenase: ASAC_1063, ASAC_1371.
